MapMan bin: Solute transport > carrier-mediated transport > ZIP family > metal cation transporter (ZTP)
Species: Chara braunii
Database: MapMan bin assignment (PLAZA 5.0)
Identifier: 24.2.11.4
Parent bin: Solute transport > carrier-mediated transport > ZIP family

Genes assigned to this bin (4):
CBR_g37790, CBR_g37792, CBR_g19660, CBR_g35021
